Redox homeostasis > glutathione-based redox regulation > glutathione degradation > deaminated-glutathione amidase
Saccharum spontaneum, MapMan bin assignment (PLAZA 5.0)

Identifier: 10.3.2.3
Parent bin: Redox homeostasis > glutathione-based redox regulation > glutathione degradation

Genes assigned to this bin (3):
- Sspon.02G0027520-1A
- Sspon.02G0027520-3D
- Sspon.02G0027520-2B
